498199.7 (emmamglass/ProbioticsAndWomensHealth): Citrate cycle (TCA cycle)
Organism: Dietzia cercidiphylli
12 reactions and 22 genes.
The model file names no subsystems; reactions are grouped by the subsystem or pathway that their identifiers have in BiGG, VMH, KEGG or MetaCyc, so a group may be only a fragment of its pathway.
Gene identifiers with a prefix, such as dpc:A6048_09430, appear to be sequence matches in KEGG and can belong to other species.

reaction | equation | compartment | EC | gene rule | PMID
rxn30643_c: Complex_II | Succinate + Q ⇌ QH2 + Fumarate | cytosol | 1.3.5.1 | dpc:A6048_09430 or caba:SBC2_75270 or diz:CT688_04365 or diz:CT688_04380 or sutk:FG381_00475 or dpc:A6048_04445 or ase:ACPL_7655 or dpc:A6048_09420 or dpc:A6048_04440 or dpc:A6048_09425 | -
rxn33856_c: Fumarate Hydratase | L-Malate ⇌ H2O + Fumarate | cytosol | 4.2.1.2 | dpc:A6048_10230 or diz:CT688_10180 | -
rxn28991_c: Succinate Thiokinase | ATP + CoA + Succinate ⇌ ADP + Phosphate + Succinyl-CoA | cytosol | 6.2.1.5 | dpc:A6048_12030 or dpc:A6048_12035 | -
rxn31235_c: 2-oxoacid dehydrogenase family protein | Succinyl-CoA + Dihydrolipoamide-E ⇌ S-Succinyldihydrolipoamide-E + CoA | cytosol | 2.3.1.61 | diz:CT688_06205 | -
rxn31243_c: 2-oxoglutarate dehydrogenase E1 component, putative / oxoglutarate decarboxylase, putative / alpha-ketoglutaric dehydrogenase, putative | 3-Carboxy-1-hydroxypropyl-ThPP + Enzyme N6-(lipoyl)lysine ⇌ TPP + S-Succinyldihydrolipoamide-E | cytosol | 1.2.4.2 | cdi:DIP1002 | -
rxn31217_c: 2-Oxoglutarate Dehydrogenase E1 Component, Putative / Oxoglutarate Decarboxylase, Putative / Alpha-Ketoglutaric Dehydrogenase, Putative | 2-Oxoglutarate + TPP + H+ → 3-Carboxy-1-hydroxypropyl-ThPP + CO2 | cytosol | 1.2.4.2 | cdi:DIP1002 | -
rxn34245_c: Malate Dehydrogenase (Nad) | NAD + L-Malate ⇌ NADH + Oxaloacetate + H+ | cytosol | 1.1.1.299, 1.1.1.37 | diz:CT688_05535 | -
rxn34204_c: Citrate Synthase | Oxaloacetate + H2O + Acetyl-CoA → Citrate + CoA + H+ | cytosol | 2.3.3.1, 2.3.3.16, 2.3.3.3 | diz:CT688_04015 | -
rxn33231_c: Aconitate Hydratase | Citrate ⇌ H2O + cis-Aconitate | cytosol | 4.2.1.3, 4.2.1.4 | diz:CT688_08100 | -
rxn34304_c: Aconitate Hydratase, Cytoplasmic, Putative / Citrate Hydro-Lyase/Aconitase, Putative | cis-Aconitate + H2O ⇌ Isocitrate | cytosol | 4.2.1.3 | diz:CT688_08100 | -
rxn32171_c: Isocitrate:Nadp+ Oxidoreductase | Isocitrate + NADP ⇌ NADPH + H+ + Oxalosuccinate | cytosol | 1.1.1.42 | dpc:A6048_04360 or tig:THII_3572 or dpc:A6048_10390 | -
rxn25051_c: IDH (ambiguous) | Oxalosuccinate + H+ → CO2 + 2-Oxoglutarate | cytosol | 1.1.1.42, 4.1.1.- | dpc:A6048_04360 or tig:THII_3572 or dpc:A6048_10390 | -

Genes: dpc:A6048_09430, caba:SBC2_75270, diz:CT688_04365, diz:CT688_04380, sutk:FG381_00475, dpc:A6048_04445, ase:ACPL_7655, dpc:A6048_09420, dpc:A6048_04440, dpc:A6048_09425, diz:CT688_04015, dpc:A6048_04360, tig:THII_3572, dpc:A6048_10390, dpc:A6048_10230, diz:CT688_10180, diz:CT688_06205, dpc:A6048_12030, dpc:A6048_12035, cdi:DIP1002, diz:CT688_08100, diz:CT688_05535